Ribosome biogenesis in eukaryotes - Glutamicibacter mishrai
KEGG pathway gmi03008
Organism: Glutamicibacter mishrai (Prokaryotes > Bacteria > Actinomycetota > Glutamicibacter)
The steps and any description are KEGG's general ones. This genome's genes are matched to them by orthology.
Only part of this genome's gene assignments is listed here.
Class: Genetic Information Processing > Translation

Genes
  rnc (NMP99_07600): ribonuclease III [K03685; EC 3.1.26.3]
  NMP99_12630: serine/threonine protein kinase [K07178; EC 2.7.11.1]
  orn (NMP99_08195): oligoribonuclease [K13288; EC 3.1.-.-]
